Clusters of the STRING functional association network
Organism: Cajanus cajan

Chromo-like domain superfamily, and Integrase, catalytic core: KK1_015694, KK1_046460, KK1_045479, KK1_043941, KK1_043945, KK1_043854, KK1_041766, KK1_041136, KK1_041089, KK1_039591, KK1_038183, KK1_037053, KK1_036973, KK1_036912, KK1_036197, KK1_035964, KK1_035753, KK1_033692, KK1_033662, KK1_030373, KK1_029376, KK1_029339, KK1_029200, KK1_026387, KK1_025851, KK1_001869, KK1_002026, KK1_002258, KK1_014373, KK1_014761, KK1_016338, KK1_016580, KK1_017175, KK1_017924, KK1_017944, KK1_018037, KK1_008742, KK1_007555, KK1_008223, KK1_048620, KK1_050257, KK1_049975, KK1_047638, KK1_050297, KK1_047981
Mostly uncharacterized, incl. Chromo domain, and Ty3 transposon capsid-like protein: KK1_046460, KK1_045479, KK1_043941, KK1_043945, KK1_041766, KK1_041136, KK1_041089, KK1_039591, KK1_038183, KK1_037053, KK1_036973, KK1_036912, KK1_036197, KK1_035964, KK1_035753, KK1_033692, KK1_033662, KK1_029376, KK1_029339, KK1_029200, KK1_025851, KK1_002026, KK1_002258, KK1_014373, KK1_014761, KK1_016580, KK1_017924, KK1_017944, KK1_018037, KK1_008742, KK1_007555, KK1_008223, KK1_048620, KK1_050257, KK1_049975, KK1_047638, KK1_047981
Mostly uncharacterized, incl. Chromo domain, and Ty3 transposon capsid-like protein: KK1_046460, KK1_043941, KK1_043945, KK1_041766, KK1_041136, KK1_041089, KK1_039591, KK1_036973, KK1_036912, KK1_036197, KK1_035964, KK1_035753, KK1_033692, KK1_033662, KK1_029376, KK1_029339, KK1_029200, KK1_025851, KK1_002026, KK1_002258, KK1_014373, KK1_014761, KK1_017924, KK1_017944, KK1_018037, KK1_007555, KK1_008223, KK1_048620, KK1_050257, KK1_049975, KK1_047638, KK1_047981
Mostly uncharacterized, incl. Ty3 transposon capsid-like protein, and Chromo domain: KK1_046460, KK1_043941, KK1_043945, KK1_041766, KK1_041136, KK1_041089, KK1_039591, KK1_036973, KK1_036912, KK1_035964, KK1_035753, KK1_033662, KK1_029376, KK1_029200, KK1_025851, KK1_002026, KK1_002258, KK1_014373, KK1_014761, KK1_017924, KK1_017944, KK1_018037, KK1_007555, KK1_008223, KK1_048620, KK1_049975, KK1_047981
Mostly uncharacterized, incl. Chromo domain, and Chromo-like domain superfamily: KK1_043941, KK1_041136, KK1_035964, KK1_035753, KK1_029376, KK1_025851, KK1_002258, KK1_014761, KK1_018037, KK1_007555, KK1_048620, KK1_047981
Mixed, incl. Chromo domain: KK1_035964, KK1_035753, KK1_002258, KK1_014761, KK1_018037
Mixed, incl. Chromo-like domain superfamily: KK1_043941, KK1_041136, KK1_025851, KK1_007555, KK1_048620
Ty3 transposon capsid-like protein, and Integrase, catalytic core: KK1_046460, KK1_041766, KK1_039591, KK1_036973, KK1_036912, KK1_033662, KK1_029200, KK1_002026, KK1_014373, KK1_017924, KK1_017944, KK1_008223
Uncharacterized: KK1_036973, KK1_002026, KK1_014373, KK1_017944, KK1_008223
Mixed, incl. Chromo (CHRromatin Organisation MOdifier) domain: KK1_036197, KK1_033692, KK1_029339, KK1_050257, KK1_047638
Mostly uncharacterized, incl. Gag-polyprotein putative aspartyl protease: KK1_037050, KK1_025285, KK1_000853, KK1_011926, KK1_022610, KK1_005014
Citrate cycle (TCA cycle), and succinate-CoA ligase (GDP-forming) activity: KK1_047612, KK1_045310, KK1_044169, KK1_038199, KK1_038198, KK1_037564, KK1_034738, KK1_033903, KK1_031690, KK1_030676, KK1_030042, KK1_030041, KK1_029958, KK1_028629, KK1_024853, KK1_001019, KK1_004163, KK1_014608, KK1_023087, KK1_012432, KK1_012846, KK1_012930, KK1_013135, KK1_013064, KK1_013309, KK1_010670, KK1_010872, KK1_005995, KK1_006815, KK1_006899, KK1_049837
Ribonuclease H superfamily: KK1_047460, KK1_045444, KK1_044166, KK1_044128, KK1_042841, KK1_040206, KK1_038854, KK1_034819, KK1_032221, KK1_031898, KK1_028799, KK1_028088, KK1_028002, KK1_027579, KK1_002122, KK1_003326, KK1_014397, KK1_014668, KK1_016593, KK1_018331, KK1_024073, KK1_004644, KK1_049003, KK1_047308
Ribonuclease H superfamily: KK1_047460, KK1_045444, KK1_044166, KK1_042841, KK1_040206, KK1_034819, KK1_032221, KK1_028799, KK1_028002, KK1_027579, KK1_002122, KK1_003326, KK1_014397, KK1_014668, KK1_016593, KK1_018331, KK1_024073, KK1_049003
Uncharacterized: KK1_045444, KK1_044166, KK1_042841, KK1_040206, KK1_028799, KK1_028002, KK1_027579, KK1_002122, KK1_014668, KK1_024073, KK1_049003
Uncharacterized: KK1_045444, KK1_040206, KK1_028799, KK1_028002, KK1_014668, KK1_024073
Tricarboxylic acid metabolic process, and Succinyl-CoA synthetase-like: KK1_045310, KK1_044169, KK1_038198, KK1_037564, KK1_034738, KK1_033903, KK1_031690, KK1_030676, KK1_030042, KK1_029958, KK1_001019, KK1_004163, KK1_014608, KK1_012432, KK1_012846, KK1_012930, KK1_013135, KK1_013309, KK1_010872, KK1_005995, KK1_049837
Uncharacterized: KK1_044166, KK1_042841, KK1_027579, KK1_002122, KK1_049003
Succinyl-CoA synthetase-like, and Citrate metabolic process: KK1_044169, KK1_038198, KK1_034738, KK1_033903, KK1_030676, KK1_030042, KK1_004163, KK1_014608, KK1_012432, KK1_012930, KK1_010872, KK1_005995, KK1_049837
Uncharacterized: KK1_034819, KK1_032221, KK1_003326, KK1_014397, KK1_016593
Mostly uncharacterized, incl. Chromo-like domain superfamily: KK1_044128, KK1_038854, KK1_031898, KK1_028088, KK1_004644, KK1_047308
Citrate synthase-like, large alpha subdomain, and Aconitase A, swivel domain: KK1_038198, KK1_033903, KK1_030676, KK1_030042, KK1_014608, KK1_012930, KK1_010872
Integrase core domain, and Integrase, catalytic core: KK1_047389, KK1_046980, KK1_045934, KK1_045755, KK1_042724, KK1_041882, KK1_039874, KK1_036931, KK1_035435, KK1_034388, KK1_032809, KK1_000854, KK1_001185, KK1_001258, KK1_016508, KK1_018061, KK1_018650, KK1_024079, KK1_007199, KK1_021446, KK1_048781, KK1_049821
Uncharacterized: KK1_046980, KK1_045934, KK1_045755, KK1_041882, KK1_034388, KK1_000854, KK1_001258, KK1_016508, KK1_018061, KK1_007199, KK1_021446, KK1_048781
Uncharacterized: KK1_045755, KK1_041882, KK1_034388, KK1_018061, KK1_007199
Mostly uncharacterized, incl. Integrase core domain: KK1_047389, KK1_042724, KK1_039874, KK1_036931, KK1_035435, KK1_032809, KK1_001185, KK1_018650, KK1_024079, KK1_049821
Mixed, incl. Integrase core domain: KK1_039874, KK1_035435, KK1_032809, KK1_024079, KK1_049821
Mixed, incl. Integrase core domain, and Chromo-like domain superfamily: KK1_048965, KK1_048474, KK1_046785, KK1_045756, KK1_045087, KK1_044514, KK1_043879, KK1_043388, KK1_041987, KK1_041290, KK1_040180, KK1_039931, KK1_039819, KK1_037302, KK1_037418, KK1_036649, KK1_036527, KK1_036063, KK1_035810, KK1_035317, KK1_034241, KK1_031709, KK1_031496, KK1_030503, KK1_028294, KK1_028267, KK1_026391, KK1_026000, KK1_025100, KK1_024613, KK1_000591, KK1_003137, KK1_003432, KK1_014520, KK1_014574, KK1_015270, KK1_015587, KK1_015582, KK1_016291, KK1_016378, KK1_017365, KK1_017512, KK1_017978, KK1_018914, KK1_019340, KK1_012130, KK1_024036, KK1_009125, KK1_009286, KK1_010231, KK1_010685, KK1_005195, KK1_005474, KK1_005872, KK1_006567, KK1_021245, KK1_049354
Mixed, incl. Chromo-like domain superfamily, and Integrase core domain: KK1_048965, KK1_048474, KK1_046785, KK1_045756, KK1_045087, KK1_044514, KK1_043879, KK1_041987, KK1_041290, KK1_040180, KK1_039931, KK1_037302, KK1_037418, KK1_036649, KK1_036527, KK1_036063, KK1_035810, KK1_035317, KK1_034241, KK1_031709, KK1_031496, KK1_030503, KK1_028294, KK1_028267, KK1_026391, KK1_026000, KK1_025100, KK1_024613, KK1_000591, KK1_003137, KK1_003432, KK1_014520, KK1_014574, KK1_015587, KK1_015582, KK1_016291, KK1_017365, KK1_017512, KK1_017978, KK1_018914, KK1_019340, KK1_012130, KK1_024036, KK1_009125, KK1_010231, KK1_010685, KK1_005195, KK1_005474, KK1_005872, KK1_006567, KK1_021245, KK1_049354
Mixed, incl. Chromo-like domain superfamily, and Integrase core domain: KK1_048965, KK1_046785, KK1_045756, KK1_045087, KK1_043879, KK1_041987, KK1_041290, KK1_040180, KK1_039931, KK1_037302, KK1_037418, KK1_036649, KK1_036527, KK1_036063, KK1_035810, KK1_035317, KK1_034241, KK1_031709, KK1_031496, KK1_030503, KK1_028294, KK1_028267, KK1_026391, KK1_026000, KK1_025100, KK1_024613, KK1_000591, KK1_003137, KK1_003432, KK1_014520, KK1_014574, KK1_015587, KK1_015582, KK1_016291, KK1_017365, KK1_017512, KK1_017978, KK1_018914, KK1_012130, KK1_024036, KK1_009125, KK1_010231, KK1_010685, KK1_005195, KK1_005474, KK1_005872, KK1_049354
Mixed, incl. Chromo-like domain superfamily, and Integrase core domain: KK1_048965, KK1_045756, KK1_045087, KK1_043879, KK1_041987, KK1_041290, KK1_040180, KK1_037302, KK1_037418, KK1_036649, KK1_036527, KK1_035810, KK1_035317, KK1_034241, KK1_031709, KK1_031496, KK1_028294, KK1_028267, KK1_026391, KK1_026000, KK1_025100, KK1_024613, KK1_000591, KK1_003137, KK1_003432, KK1_014520, KK1_014574, KK1_015587, KK1_016291, KK1_017365, KK1_017512, KK1_017978, KK1_018914, KK1_012130, KK1_024036, KK1_009125, KK1_010231, KK1_010685, KK1_005195, KK1_005474, KK1_005872, KK1_049354
Mixed, incl. Chromatin organization modifier domain, and Integrase core domain: KK1_045087, KK1_043879, KK1_041987, KK1_041290, KK1_040180, KK1_037418, KK1_036649, KK1_036527, KK1_035810, KK1_035317, KK1_034241, KK1_031496, KK1_028267, KK1_026000, KK1_025100, KK1_024613, KK1_000591, KK1_003137, KK1_003432, KK1_014520, KK1_014574, KK1_017365, KK1_017512, KK1_017978, KK1_018914, KK1_024036, KK1_009125, KK1_005195, KK1_005474, KK1_005872, KK1_049354
Mixed, incl. Chromatin organization modifier domain, and Integrase core domain: KK1_045087, KK1_043879, KK1_041987, KK1_041290, KK1_036649, KK1_036527, KK1_035810, KK1_035317, KK1_028267, KK1_026000, KK1_025100, KK1_024613, KK1_000591, KK1_003137, KK1_003432, KK1_014520, KK1_014574, KK1_018914, KK1_024036, KK1_009125, KK1_005195, KK1_005474, KK1_005872, KK1_049354
Mixed, incl. Chromatin organization modifier domain, and Integrase core domain: KK1_043879, KK1_041987, KK1_041290, KK1_036649, KK1_036527, KK1_035810, KK1_035317, KK1_028267, KK1_026000, KK1_024613, KK1_000591, KK1_003432, KK1_014520, KK1_014574, KK1_018914, KK1_005195, KK1_005474, KK1_005872, KK1_049354
Mixed, incl. Integrase core domain, and Chromatin organization modifier domain: KK1_043879, KK1_041290, KK1_036649, KK1_036527, KK1_028267, KK1_026000, KK1_024613, KK1_003432, KK1_018914, KK1_005195, KK1_005474, KK1_005872, KK1_049354
Mixed, incl. Chromatin organization modifier domain, and Integrase core domain: KK1_036649, KK1_036527, KK1_028267, KK1_026000, KK1_003432, KK1_049354
Mixed, incl. Chromo/chromo shadow domain, and Aspartyl protease: KK1_041987, KK1_035810, KK1_035317, KK1_000591, KK1_014520, KK1_014574
Chromo (CHRromatin Organisation MOdifier) domain, and Integrase, catalytic core: KK1_048965, KK1_045756, KK1_037302, KK1_031709, KK1_028294, KK1_026391, KK1_015587, KK1_016291, KK1_012130, KK1_010231, KK1_010685
Mostly uncharacterized, incl. Chromo (CHRromatin Organisation MOdifier) domain: KK1_037302, KK1_028294, KK1_026391, KK1_015587, KK1_016291, KK1_010685
Mostly uncharacterized, incl. Chromo (CHRromatin Organisation MOdifier) domain: KK1_034131, KK1_026445, KK1_000743, KK1_001951, KK1_017882, KK1_006490
